A KEGG organism pathway
Organism: Mammaliicoccus lentus (Prokaryotes > Bacteria > Bacilli > Mammaliicoccus)
The steps and any description are KEGG's general ones. This genome's genes are matched to them by orthology.

Reaction sequence 1 (genes listed for only part of it)
(1) Nitrate => Nitrite. Nitrite + Acceptor + H2O <=> Nitrate + Reduced acceptor (R00798, EC 1.7.99.-). Catalysed by nitrate reductase / nitrite oxidoreductase, alpha subunit: H3V22_06220; nitrate reductase / nitrite oxidoreductase, beta subunit: narH (H3V22_06215); nitrate reductase gamma subunit: narI (H3V22_06205). Alternatively: Nitrate + Hydroquinone <=> Nitrite + Quinone + H2O (R09497, EC 1.7.5.1). Catalysed by nitrate reductase / nitrite oxidoreductase, alpha subunit: H3V22_06220; nitrate reductase / nitrite oxidoreductase, beta subunit: narH; nitrate reductase gamma subunit: narI.
(2) Nitrite => Ammonia. Reaction R00787 or R05712. No gene is listed for this step.

Further reactions
Carbamoyl phosphate => Carbamate. ATP + Carbamate <=> ADP + Carbamoyl phosphate (R01395, EC 2.7.2.2). Catalysed by carbamate kinase: arcC (H3V22_07225).
Ammonia => L-Glutamine. ATP + L-Glutamate + Ammonia <=> ADP + Orthophosphate + L-Glutamine (R00253, EC 6.3.1.2). Catalysed by glutamine synthetase: glnA (H3V22_01260), H3V22_08765.
L-Glutamate <=> Ammonia. L-Glutamate + NAD+ + H2O <=> 2-Oxoglutarate + Ammonia + NADH + H+ (R00243, EC 1.4.1.2). Catalysed by glutamate dehydrogenase: H3V22_08070, H3V22_13110.
L-Glutamate <=> Ammonia. L-Glutamate + NADP+ + H2O <=> 2-Oxoglutarate + Ammonia + NADPH + H+ (R00248, EC 1.4.1.13). Catalysed by glutamate synthase (NADPH) large chain: gltB (H3V22_09745); glutamate synthase (NADPH) small chain: H3V22_09750.
L-Glutamine => L-Glutamate. 2 L-Glutamate + NADP+ <=> L-Glutamine + 2-Oxoglutarate + NADPH + H+ (R00114, EC 1.4.1.13). Catalysed by glutamate synthase (NADPH) large chain: gltB; glutamate synthase (NADPH) small chain: H3V22_09750.
CO2 => HCO3-. HCO3- + H+ <=> CO2 + H2O (R10092, EC 4.2.1.1). Catalysed by carbonic anhydrase: H3V22_04685.
2-Nitropropane => Nitrite. Ethylnitronate + Oxygen + Reduced FMN <=> Acetaldehyde + Nitrite + FMN + H2O (R00025, EC 1.13.12.16). Catalysed by nitronate monooxygenase: H3V22_09575.

Compounds on the reference map, across all species
Oxygen; CO2; Ammonia; L-Glutamate; Formate; L-Glutamine; Nitrite; Carbamoyl phosphate; Hydroxylamine; Nitrate; HCO3-; Formamide; Nitric oxide; Nitrogen; Nitrile; Nitrous oxide; Cyanate; Carbamate; Hydrazine; Nitroalkane

Name of this pathway: Nitrogen metabolism - Mammaliicoccus lentus
KEGG pathway mlen00910
Class: Metabolism > Energy metabolism

The biological process of the nitrogen cycle is a complex interplay among different microorganisms catalyzing different reactions, where nitrogen is found in various oxidation states ranging from +5 in nitrate to -3 in ammonia. The core nitrogen cycle involves four reduction pathways and two oxidation pathways. Nitrogen fixation is the process of reducing atmospheric molecular nitrogen to ammonia, a biologically useful reduced form incorporated into amino acids and other vital compounds. The ability of fixing atmospheric nitrogen by the nitrogenase enzyme complex is present in restricted prokaryotes (diazotrophs). The other reduction pathways are assimilatory nitrate reduction and dissimilatory nitrate reduction both for conversion to ammonia, and denitrification. Denitrification is a respiration in which nitrate or nitrite is reduced as a terminal electron acceptor under low oxygen or anoxic conditions, producing gaseous nitrogen compounds (N2, NO and N2O) to the atmosphere. The two oxidation pathways are nitrification and anaerobic ammonium oxidation (anammox). Nitrification is the oxidation of ammonia (NH3) with oxygen into nitrite followed by the oxidation of nitrite into nitrate. The first step is performed by ammonia-oxidizing microorganisms (e.g., Nitrosomonas and Nitrosococcus) and the second step by nitrite-oxidizing microorganisms (e.g., Nitrobacter). Anammox is a biochemical process of oxidizing ammonium (NH4+) into dinitrogen gas (N2) using nitrite as an electron acceptor. It occurs in the anammoxosome, a membrane bound compartment inside the cytoplasm, of anammox bacteria (e.g., Planctomycetes).

Related pathways
Arginine biosynthesis; Alanine, aspartate and glutamate metabolism; Cyanoamino acid metabolism; Glyoxylate and dicarboxylate metabolism; Methane metabolism; Other carbon fixation pathways
